Thiamine diphosphate biosynthesis in Blastococcus colisei

Class: Cofactor biosynthesis. Proteins placed by automatic annotation (unreviewed entries).

Sub-pathway: 4-amino-2-methyl-5-diphosphomethylpyrimidine from 5-amino-1-(5-phospho-D-ribosyl)imidazole
Step 2 of 3: hydroxymethylpyrimidine kinase (EC 2.7.1.49); phosphooxymethylpyrimidine kinase (EC 2.7.4.7). Genes: FHU33_0110 (A0A543P9K4), FHU33_3613 (A0A543PJ91)
  4-amino-5-hydroxymethyl-2-methylpyrimidine + ATP = 4-amino-2-methyl-5-(phosphooxymethyl)pyrimidine + ADP + H(+) [RHEA:23096]
  4-amino-2-methyl-5-(phosphooxymethyl)pyrimidine + ATP = 4-amino-2-methyl-5-(diphosphooxymethyl)pyrimidine + ADP [RHEA:19893]

Sub-pathway: 4-methyl-5-(2-phosphoethyl)-thiazole from 5-(2-hydroxyethyl)-4-methylthiazole
Step 1 of 1: hydroxyethylthiazole kinase (EC 2.7.1.50). Genes: thiM (FHU33_0112, A0A543P9J9)
  5-(2-hydroxyethyl)-4-methylthiazole + ATP = 4-methyl-5-(2-phosphooxyethyl)-thiazole + ADP + H(+) [RHEA:24212]

Sub-pathway: thiamine phosphate from 4-amino-2-methyl-5-diphosphomethylpyrimidine and 4-methyl-5-(2-phosphoethyl)-thiazole
Step 1 of 1: thiamine phosphate synthase (EC 2.5.1.3). Genes: thiE (FHU33_0111, A0A543P9L9), thiE (FHU33_3608, A0A543PJ65)
  4-methyl-5-(2-phosphooxyethyl)-thiazole + 4-amino-2-methyl-5-(diphosphooxymethyl)pyrimidine + H(+) = thiamine phosphate + diphosphate [RHEA:22328]
  2-(2-carboxy-4-methylthiazol-5-yl)ethyl phosphate + 4-amino-2-methyl-5-(diphosphooxymethyl)pyrimidine + 2 H(+) = thiamine phosphate + CO2 + diphosphate [RHEA:47848]
  2-[(2R,5Z)-2-carboxy-4-methylthiazol-5(2H)-ylidene]ethyl phosphate + 4-amino-2-methyl-5-(diphosphooxymethyl)pyrimidine + 2 H(+) = thiamine phosphate + CO2 + diphosphate [RHEA:47844]
Step 1 of 1: thiamine phosphate synthase (EC 2.5.1.3). Genes: thiE (FHU33_3930, A0A543PK13)
  2-[(2R,5Z)-2-carboxy-4-methylthiazol-5(2H)-ylidene]ethyl phosphate + 4-amino-2-methyl-5-(diphosphooxymethyl)pyrimidine + 2 H(+) = thiamine phosphate + CO2 + diphosphate [RHEA:47844]
  2-(2-carboxy-4-methylthiazol-5-yl)ethyl phosphate + 4-amino-2-methyl-5-(diphosphooxymethyl)pyrimidine + 2 H(+) = thiamine phosphate + CO2 + diphosphate [RHEA:47848]
  4-methyl-5-(2-phosphooxyethyl)-thiazole + 4-amino-2-methyl-5-(diphosphooxymethyl)pyrimidine + H(+) = thiamine phosphate + diphosphate [RHEA:22328]

Sub-pathway: thiamine diphosphate from thiamine phosphate
Step 1 of 1: thiamine-phosphate kinase (EC 2.7.4.16). Genes: thiL (FHU33_1199, A0A543PCL0)
  thiamine phosphate + ATP = thiamine diphosphate + ADP [RHEA:15913]

Not placed at a step:
Member: glycine oxidase (EC 1.4.3.19). Genes: FHU33_3609 (A0A543PJ70), FHU33_3931 (A0A543PK36)
  glycine + O2 + H2O = glyoxylate + H2O2 + NH4(+) [RHEA:11532]
Member: phosphomethylpyrimidine synthase (EC 4.1.99.17). Genes: thiC (FHU33_3173, A0A543PI07)
  5-amino-1-(5-phospho-beta-D-ribosyl)imidazole + S-adenosyl-L-methionine = 4-amino-2-methyl-5-(phosphooxymethyl)pyrimidine + CO + 5'-deoxyadenosine + formate + L-methionine + 3 H(+) [RHEA:24840]
Member: thiazole synthase (EC 2.8.1.10). Genes: thiG (FHU33_3611, A0A543PJ75), thiG (FHU33_3933, A0A543PK25)
  [ThiS sulfur-carrier protein]-C-terminal-Gly-aminoethanethioate + 2-iminoacetate + 1-deoxy-D-xylulose 5-phosphate = [ThiS sulfur-carrier protein]-C-terminal Gly-Gly + 2-[(2R,5Z)-2-carboxy-4-methylthiazol-5(2H)-ylidene]ethyl phosphate + 2 H2O + H(+) [RHEA:26297]
